Tricarboxylic acid cycle in Tractidigestivibacter scatoligenes

Class: Carbohydrate metabolism. Proteins placed by automatic annotation (unreviewed entries).

Sub-pathway: (S)-malate from fumarate
Step 1 of 1: fumarate hydratase (EC 4.2.1.2). Genes: fumC (AUL39_07700, A0A117J4K5)
  (S)-malate = fumarate + H2O [RHEA:12460]
